AGORA2 Escherichia coli ERR1203920: Exchange/demand reaction
Organism: Escherichia coli ERR1203920
218 reactions and 103 genes.

- ATP + H2O → ADP + H+ + phosphate in the cytosol. Demand for ATP, Cytosolic, no gene assigned.
- → DNA replication in the cytosol. DNA replication, encoded by ERR1203920.contigs.RAST.CDS.2832 and unknown genes and ERR1203920.contigs.RAST.CDS.1812 and ERR1203920.contigs.RAST.CDS.824 and ERR1203920.contigs.RAST.CDS.4619 and ERR1203920.contigs.RAST.CDS.1118 and unknown genes and ERR1203920.contigs.RAST.CDS.3338 and ERR1203920.contigs.RAST.CDS.1956 and ERR1203920.contigs.RAST.CDS.1381 and ERR1203920.contigs.RAST.CDS.3462 and ERR1203920.contigs.RAST.CDS.1753 and ERR1203920.contigs.RAST.CDS.1953 and ERR1203920.contigs.RAST.CDS.4482 and ERR1203920.contigs.RAST.CDS.1955 and ERR1203920.contigs.RAST.CDS.1779 and ERR1203920.contigs.RAST.CDS.2504 and unknown gene and ERR1203920.contigs.RAST.CDS.3024.
- → Protein biosynthesis in the cytosol. Protein biosynthesis, encoded by ERR1203920.contigs.RAST.CDS.270 and ERR1203920.contigs.RAST.CDS.4330 and ERR1203920.contigs.RAST.CDS.261 and ERR1203920.contigs.RAST.CDS.278 and ERR1203920.contigs.RAST.CDS.1957 and ERR1203920.contigs.RAST.CDS.3187 and ERR1203920.contigs.RAST.CDS.2178 and ERR1203920.contigs.RAST.CDS.267 and ERR1203920.contigs.RAST.CDS.3980 and ERR1203920.contigs.RAST.CDS.1638 and ERR1203920.contigs.RAST.CDS.254 and ERR1203920.contigs.RAST.CDS.3589 and ERR1203920.contigs.RAST.CDS.263 and ERR1203920.contigs.RAST.CDS.4621 and ERR1203920.contigs.RAST.CDS.3982 and ERR1203920.contigs.RAST.CDS.253 and ERR1203920.contigs.RAST.CDS.2658 and ERR1203920.contigs.RAST.CDS.2661 and ERR1203920.contigs.RAST.CDS.1603 and ERR1203920.contigs.RAST.CDS.268 and ERR1203920.contigs.RAST.CDS.4368 and ERR1203920.contigs.RAST.CDS.322 and ERR1203920.contigs.RAST.CDS.277 and ERR1203920.contigs.RAST.CDS.273 and ERR1203920.contigs.RAST.CDS.323 and unknown gene and ERR1203920.contigs.RAST.CDS.321 and ERR1203920.contigs.RAST.CDS.2120 and ERR1203920.contigs.RAST.CDS.3188 and (ERR1203920.contigs.RAST.CDS.275 or ERR1203920.contigs.RAST.CDS.911) and unknown gene and ERR1203920.contigs.RAST.CDS.272 and ERR1203920.contigs.RAST.CDS.265 and ERR1203920.contigs.RAST.CDS.2418 and ERR1203920.contigs.RAST.CDS.3981 and ERR1203920.contigs.RAST.CDS.2816 and unknown gene and ERR1203920.contigs.RAST.CDS.4536 and ERR1203920.contigs.RAST.CDS.3823 and ERR1203920.contigs.RAST.CDS.260 and (ERR1203920.contigs.RAST.CDS.3339 or ERR1203920.contigs.RAST.CDS.912) and ERR1203920.contigs.RAST.CDS.276 and ERR1203920.contigs.RAST.CDS.2836 and (ERR1203920.contigs.RAST.CDS.103 or ERR1203920.contigs.RAST.CDS.1460 or ERR1203920.contigs.RAST.CDS.2312) and ERR1203920.contigs.RAST.CDS.2140 and ERR1203920.contigs.RAST.CDS.269 and ERR1203920.contigs.RAST.CDS.257 and ERR1203920.contigs.RAST.CDS.501 and ERR1203920.contigs.RAST.CDS.4059 and ERR1203920.contigs.RAST.CDS.1391 and ERR1203920.contigs.RAST.CDS.262 and ERR1203920.contigs.RAST.CDS.266 and ERR1203920.contigs.RAST.CDS.3128 and ERR1203920.contigs.RAST.CDS.264 and ERR1203920.contigs.RAST.CDS.1811 and ERR1203920.contigs.RAST.CDS.504 and unknown gene and ERR1203920.contigs.RAST.CDS.3812 and ERR1203920.contigs.RAST.CDS.280 and ERR1203920.contigs.RAST.CDS.259 and ERR1203920.contigs.RAST.CDS.2177 and ERR1203920.contigs.RAST.CDS.3190 and ERR1203920.contigs.RAST.CDS.271 and ERR1203920.contigs.RAST.CDS.2515 and ERR1203920.contigs.RAST.CDS.997 and ERR1203920.contigs.RAST.CDS.601 and ERR1203920.contigs.RAST.CDS.996 and ERR1203920.contigs.RAST.CDS.1869 and ERR1203920.contigs.RAST.CDS.2139 and ERR1203920.contigs.RAST.CDS.1868 and ERR1203920.contigs.RAST.CDS.255 and ERR1203920.contigs.RAST.CDS.3978 and ERR1203920.contigs.RAST.CDS.258 and ERR1203920.contigs.RAST.CDS.4369 and ERR1203920.contigs.RAST.CDS.256 and ERR1203920.contigs.RAST.CDS.3983 and ERR1203920.contigs.RAST.CDS.287.
- → RNA transcription in the cytosol. RNA transcription, encoded by ERR1203920.contigs.RAST.CDS.1813 and ERR1203920.contigs.RAST.CDS.472 and ERR1203920.contigs.RAST.CDS.325 and ERR1203920.contigs.RAST.CDS.279 and unknown gene and ERR1203920.contigs.RAST.CDS.779 and ERR1203920.contigs.RAST.CDS.502 and ERR1203920.contigs.RAST.CDS.1802 and ERR1203920.contigs.RAST.CDS.2124 and ERR1203920.contigs.RAST.CDS.1958 and unknown genes and ERR1203920.contigs.RAST.CDS.324.
Boundary reactions, cytosol, leaves the system: 4-Hydroxy-benzyl alcohol; 5-deoxyribose; 5-Methylthio-D-ribose; glycolaldehyde; Hydroquinone; Biotin; 5-Deoxyadenosine; glycine betaine; KDO(2)-lipid IV(A) with laurate.
Boundary reactions, cytosol, both ways: 4,5-dihydroxy-2,3-pentanedione; Produced biomass; 5,6-Dimethylbenzimidazole.
Boundary reactions, extracellular space, both ways: 1,5-Diaminopentane; meso-2,6-Diaminoheptanedioate; 2-Dehydro-3-deoxy-D-gluconate; 2-Hydroxyphenylacetate; 2-Oxobutanoate; 4-Aminobutanoate; 4-Aminobenzoate; 5-Methyltetrahydrofolate; 7-Dehydrochenodeoxycholate; 3alpha,12alpha-Dihydroxy-7-oxo-5beta-cholanate; chenodeoxycholate; L-cysteate(1-); Acetate; Acetoacetate; Acetaldehyde; N-acetyl-D-glucosamine; Adenosine; Adenosylcobalamin; 2-Oxoglutarate; D-alanine; L-alanine; L-alanyl-L-aspartate; L-alanyl-L-glutamine; L-alanyl-L-glutamate; L-alanylglycine; L-alanyl-L-histidine; L-alanyl-L-leucine; L-alanyl-L-threonine; Allantoin; L-arabinose; Arbutin; L-arginine; L-asparagine; L-aspartate; Biotin; Butyrate; butanesulfonate; benzoate; Benzamide; calcium(2+); Cob(I)alamin; Cob(II)alamin; Cadmium; L-cysteinylglycine; Choline; Cholate; Citrate; Chloride; Carbon dioxide; Co2+; L-Carnitine; cytosine; crotonobetaine; Cu2+; Cytidine; 2-deoxyadenosine; Deoxycytidine; Deoxyguanosine; Deoxyinosine; Dimethylamine; 2-deoxy-D-ribose; Deoxyuridine; Ethanolamine; ethanesulfonate; Ethanol; formaldehyde; Fe2+; Fe3+; Ferrichrome; Folate; Formate; D-Fructose; D-Fructuronate; L-Fucose 1-phosphate; Fumarate; D-Glucose 6-phosphate; D-Galactose; D-Galactarate; D-Galactonate; galactitol; D-Galacturonate; D-Glucosamine; gamma-butyrobetaine; D-glucose; D-gluconate; D-glucarate(2-); D-glucuronate; L-glutamine; L-glutamate; Glycine; Glycyl-L-asparagine; Glycyl-L-aspartate; glycine betaine; Glycerol; Glycerol 3-phosphate; glycolate; Gly-Cys; Glycyl-L-glutamine; Glycyl-L-glutamate; Glycylleucine; Glycyl-L-methionine; Glycylphenylalanine; Glycylproline; Glycyl-L-tyrosine; Guanosine; proton; Hydrogen; Water; Hexadecanoate (n-C16:0); hexanesulfonate; Hg2+; L-histidine; Hypoxanthine; L-Idonate; L-isoleucine; indole-3-acetate; Indole; Inosine; Isethionic acid; potassium; D-lactate; L-lactate; Lactose; L-leucine; L-lysine; L-malate; Maltose; Maltohexaose; maltotriose; D-Mannose; D-Mannose 6-phosphate; methanol; D-Methionine; L-methionine; L-methionyl-L-alanine; L-methionine-R-sulfoxide; L-Methionine Sulfoxide; magnesium; Mn2+; D-Mannitol; 3-(n-Morpholino)Propanesulfonic Acid; Menaquinone 7; Menaquinone 8; methanesulfonate; Sodium; Nicotinate; Nicotinamide; Ammonium; NMN; Nitrite.
Boundary reactions, extracellular space, both ways: Nitrate; O2; octadecanoate (n-C18:0); Ornithine; phenylacetate; Lead; L-phenylalanine; Protoheme; hydrogenphosphate; (R)-Pantothenate; Propionate; Diphosphate; Phenylpropanoate; L-proline; Putrescine; Pyridoxamine; Pyridoxal; Pyridoxine; Ubiquinone-8; D-ribose; Riboflavin; L-Rhamnose; Salicin; D-glucitol; D-serine; L-serine; Siroheme; sulfate; Spermidine; Succinate; Sucrose; sulfoacetate; D-Tagaturonate; Taurine; 5,6,7,8-Tetrahydrofolate; Thiamin; L-threonine; Thymidine; trimethylamine; Trimethylamine N-oxide; Trehalose; L-tryptophan; thiosulfate(2-); tetradecanoate (n-C14:0); L-tyrosine; uracil; Uridine; L-valine; Xanthine; xanthosine; aldehydo-D-xylose; Zinc.

Genes: ERR1203920.contigs.RAST.CDS.2832, ERR1203920.contigs.RAST.CDS.1812, ERR1203920.contigs.RAST.CDS.824, ERR1203920.contigs.RAST.CDS.4619, ERR1203920.contigs.RAST.CDS.1118, ERR1203920.contigs.RAST.CDS.3338, ERR1203920.contigs.RAST.CDS.1956, ERR1203920.contigs.RAST.CDS.1381, ERR1203920.contigs.RAST.CDS.3462, ERR1203920.contigs.RAST.CDS.1753, ERR1203920.contigs.RAST.CDS.1953, ERR1203920.contigs.RAST.CDS.4482, ERR1203920.contigs.RAST.CDS.1955, ERR1203920.contigs.RAST.CDS.1779, ERR1203920.contigs.RAST.CDS.2504, ERR1203920.contigs.RAST.CDS.3024, ERR1203920.contigs.RAST.CDS.270, ERR1203920.contigs.RAST.CDS.4330, ERR1203920.contigs.RAST.CDS.261, ERR1203920.contigs.RAST.CDS.278, ERR1203920.contigs.RAST.CDS.1957, ERR1203920.contigs.RAST.CDS.3187, ERR1203920.contigs.RAST.CDS.2178, ERR1203920.contigs.RAST.CDS.267, ERR1203920.contigs.RAST.CDS.3980, ERR1203920.contigs.RAST.CDS.1638, ERR1203920.contigs.RAST.CDS.254, ERR1203920.contigs.RAST.CDS.3589, ERR1203920.contigs.RAST.CDS.263, ERR1203920.contigs.RAST.CDS.4621, ERR1203920.contigs.RAST.CDS.3982, ERR1203920.contigs.RAST.CDS.253, ERR1203920.contigs.RAST.CDS.2658, ERR1203920.contigs.RAST.CDS.2661, ERR1203920.contigs.RAST.CDS.1603, ERR1203920.contigs.RAST.CDS.268, ERR1203920.contigs.RAST.CDS.4368, ERR1203920.contigs.RAST.CDS.322, ERR1203920.contigs.RAST.CDS.277, ERR1203920.contigs.RAST.CDS.273, ERR1203920.contigs.RAST.CDS.323, ERR1203920.contigs.RAST.CDS.321, ERR1203920.contigs.RAST.CDS.2120, ERR1203920.contigs.RAST.CDS.3188, ERR1203920.contigs.RAST.CDS.275, ERR1203920.contigs.RAST.CDS.911, ERR1203920.contigs.RAST.CDS.272, ERR1203920.contigs.RAST.CDS.265, ERR1203920.contigs.RAST.CDS.2418, ERR1203920.contigs.RAST.CDS.3981, ERR1203920.contigs.RAST.CDS.2816, ERR1203920.contigs.RAST.CDS.4536, ERR1203920.contigs.RAST.CDS.3823, ERR1203920.contigs.RAST.CDS.260, ERR1203920.contigs.RAST.CDS.3339, ERR1203920.contigs.RAST.CDS.912, ERR1203920.contigs.RAST.CDS.276, ERR1203920.contigs.RAST.CDS.2836, ERR1203920.contigs.RAST.CDS.103, ERR1203920.contigs.RAST.CDS.1460, ERR1203920.contigs.RAST.CDS.2312, ERR1203920.contigs.RAST.CDS.2140, ERR1203920.contigs.RAST.CDS.269, ERR1203920.contigs.RAST.CDS.257, ERR1203920.contigs.RAST.CDS.501, ERR1203920.contigs.RAST.CDS.4059, ERR1203920.contigs.RAST.CDS.1391, ERR1203920.contigs.RAST.CDS.262, ERR1203920.contigs.RAST.CDS.266, ERR1203920.contigs.RAST.CDS.3128, ERR1203920.contigs.RAST.CDS.264, ERR1203920.contigs.RAST.CDS.1811, ERR1203920.contigs.RAST.CDS.504, ERR1203920.contigs.RAST.CDS.3812, ERR1203920.contigs.RAST.CDS.280, ERR1203920.contigs.RAST.CDS.259, ERR1203920.contigs.RAST.CDS.2177, ERR1203920.contigs.RAST.CDS.3190, ERR1203920.contigs.RAST.CDS.271, ERR1203920.contigs.RAST.CDS.2515, ERR1203920.contigs.RAST.CDS.997, ERR1203920.contigs.RAST.CDS.601, ERR1203920.contigs.RAST.CDS.996, ERR1203920.contigs.RAST.CDS.1869, ERR1203920.contigs.RAST.CDS.2139, ERR1203920.contigs.RAST.CDS.1868, ERR1203920.contigs.RAST.CDS.255, ERR1203920.contigs.RAST.CDS.3978, ERR1203920.contigs.RAST.CDS.258, ERR1203920.contigs.RAST.CDS.4369, ERR1203920.contigs.RAST.CDS.256, ERR1203920.contigs.RAST.CDS.3983, ERR1203920.contigs.RAST.CDS.287, ERR1203920.contigs.RAST.CDS.1813, ERR1203920.contigs.RAST.CDS.472, ERR1203920.contigs.RAST.CDS.325, ERR1203920.contigs.RAST.CDS.279, ERR1203920.contigs.RAST.CDS.779, ERR1203920.contigs.RAST.CDS.502, ERR1203920.contigs.RAST.CDS.1802, ERR1203920.contigs.RAST.CDS.2124, ERR1203920.contigs.RAST.CDS.1958, ERR1203920.contigs.RAST.CDS.324